Fatty acids biosynthesis in Bremerella volcania Pan97

Genome GCF_007748115.1 (Planctomycetota); 14 of 15 orthologous groups present.

- AccA, Acetyl-CoA carboxylase alpha subunit (COG0825; EC 6.4.1.2): Pan97_RS08350 (WP_144971641.1, 330 aa)
  hydrogencarbonate + acetyl-CoA + ATP = malonyl-CoA + ADP + phosphate + H(+)
- AccB, Biotin carboxyl carrier protein (COG0511): Pan97_RS09130 (WP_144971817.1, 169 aa)
- AccD, Acetyl-CoA carboxylase beta subunit (COG0777; EC 6.4.1.2): Pan97_RS23490 (WP_144976858.1, 284 aa)
  hydrogencarbonate + acetyl-CoA + ATP = malonyl-CoA + ADP + phosphate + H(+)
- FabD, Malonyl CoA-acyl carrier protein transacylase (COG0331; EC 2.3.1.39): Pan97_RS08495 (WP_144971668.1, 302 aa), Pan97_RS12620 (WP_144973047.1, 376 aa)
  holo-[ACP] + malonyl-CoA = malonyl-[ACP] + CoA
- FabH, 3-oxoacyl-[acyl-carrier-protein] synthase III (COG0332; EC 2.3.1.41;EC 2.3.1.180): Pan97_RS01660 (WP_315861154.1, 353 aa), Pan97_RS09925 (WP_144972096.1, 336 aa), Pan97_RS15320 (WP_144973989.1, 372 aa), Pan97_RS22135 (WP_144976419.1, 360 aa)
  a fatty acyl-[ACP] + malonyl-[ACP] + H(+) = a 3-oxoacyl-[ACP] + holo-[ACP] + CO2; malonyl-[ACP] + acetyl-CoA + H(+) = 3-oxobutanoyl-[ACP] + CO2 + CoA
- FabG, 3-oxoacyl-[acyl-carrier-protein] reductase (COG1028; EC 1.1.1.100): Pan97_RS00125 (WP_144969579.1, 264 aa), Pan97_RS02720 (WP_144970533.1, 246 aa), Pan97_RS03605 (WP_144970786.1, 259 aa), Pan97_RS06005 (WP_144971222.1, 258 aa), Pan97_RS08490 (WP_144971667.1, 256 aa), Pan97_RS10650 (WP_144972343.1, 261 aa), Pan97_RS11375 (WP_144972586.1, 257 aa), Pan97_RS12625 (WP_144973049.1, 274 aa), Pan97_RS15210 (WP_241676309.1, 247 aa), Pan97_RS16445 (WP_144974392.1, 3599 aa), Pan97_RS16460 (WP_144974397.1, 254 aa), Pan97_RS16795 (WP_144974516.1, 265 aa), Pan97_RS20270 (WP_144975787.1, 260 aa), Pan97_RS22255 (WP_144976461.1, 267 aa), Pan97_RS22725 (WP_144976624.1, 251 aa), Pan97_RS23150 (WP_144976775.1, 258 aa)
  a (3R)-hydroxyacyl-[ACP] + NADP(+) = a 3-oxoacyl-[ACP] + NADPH + H(+)
- FabA, 3-hydroxymyristoyl/3-hydroxydecanoyl-[acyl carrier protein] dehydratase (COG0764; EC 4.2.1.59): Pan97_RS01080 (WP_144969930.1, 159 aa), Pan97_RS01090 (WP_144969934.1, 181 aa), Pan97_RS04405 (WP_144970927.1, 164 aa), Pan97_RS15995 (WP_144974236.1, 143 aa)
  a (3R)-hydroxyacyl-[ACP] = a (2E)-enoyl-[ACP] + H2O
- FabI, Enoyl-[acyl-carrier-protein] reductase (COG0623; EC 1.3.1.9): Pan97_RS10615 (WP_144972328.1, 280 aa), Pan97_RS15990 (WP_144974234.1, 269 aa)
  a 2,3-saturated acyl-[ACP] + NAD(+) = a (2E)-enoyl-[ACP] + NADH + H(+)
- FabB, 3-oxoacyl-[acyl-carrier-protein] synthase (COG0304; EC 2.3.1.41): Pan97_RS01095 (WP_144969936.1, 430 aa), Pan97_RS08465 (WP_144971663.1, 436 aa), Pan97_RS08480 (WP_144971666.1, 413 aa), Pan97_RS16015 (WP_144974244.1, 417 aa), Pan97_RS20055 (WP_144975720.1, 426 aa), Pan97_RS25120 (WP_144977650.1, 421 aa)
  a fatty acyl-[ACP] + malonyl-[ACP] + H(+) = a 3-oxoacyl-[ACP] + holo-[ACP] + CO2
- PaaJ, Acetyl-CoA acetyltransferase (COG0183; EC 2.3.1.9): Pan97_RS20505 (WP_144975865.1, 386 aa)
  2 acetyl-CoA = acetoacetyl-CoA + CoA
- FadB, 3-hydroxyacyl-CoA dehydrogenase (COG1250; EC 1.1.1.35): Pan97_RS20510 (WP_144975867.1, 718 aa)
  a (3S)-3-hydroxyacyl-CoA + NAD(+) = a 3-oxoacyl-CoA + NADH + H(+)
- CaiD, Enoyl-CoA hydratase/carnithine racemase (COG1024; EC 4.2.1.17;EC 4.2.1.149): Pan97_RS07135 (WP_196782308.1, 261 aa), Pan97_RS20510 (WP_144975867.1, 718 aa)
  (1) a 4-saturated-(3S)-3-hydroxyacyl-CoA = a (3E)-enoyl-CoA + H2O. (2) a (3S)-3-hydroxyacyl-CoA = a (2E)-enoyl-CoA + H2O; (R)-carnitinyl-CoA = crotonobetainyl-CoA + H2O
- CaiA, Acyl-CoA dehydrogenase (COG1960; EC 1.3.99.-): Pan97_RS04075 (WP_144970874.1, 359 aa), Pan97_RS20495 (WP_144975861.1, 641 aa)
- AcpP, Acyl carrier protein (COG0236): Pan97_RS01085 (WP_144969932.1, 128 aa), Pan97_RS08485 (WP_199188718.1, 86 aa), Pan97_RS09590 (WP_196782338.1, 1117 aa), Pan97_RS15305 (WP_165698778.1, 82 aa), Pan97_RS16010 (WP_144974242.1, 83 aa), Pan97_RS16445 (WP_144974392.1, 3599 aa), Pan97_RS16815 (WP_165698811.1, 880 aa), Pan97_RS17160 (WP_144974638.1, 83 aa), Pan97_RS24695 (WP_144977488.1, 2567 aa), Pan97_RS24700 (WP_144977491.1, 91 aa)
Not found in this genome: AccC (COG0439)
